Clusters of the STRING functional association network
Organism: Corynebacterium glutamicum

Tetrahydrofolate biosynthetic process: folK (7, 8-DIHYDRO-6-HYDROXYMETHYLPTERIN-PYROPHOSPHOKINASE); folX (DIHYDRONEOPTERIN ALDOLASE); folP1 (DIHYDROPTEROATE SYNTHASE); folE (GTP CYCLOHYDROLASE); ftsH (CELL-DIVISION PROTEIN (ATP-DEPENDENT ZN METALLOPEPTIDASE))
Coenzyme A metabolic process: Cgl0645 (Cytidine and deoxycytidylate deaminase); coaA (PANTOTHENATE KINASE); coaD (PHOSPHOPANTETHEINE ADENYLYLTRANSFERASE); coaE (Dephospho-CoA kinase); dfp (DNA/PANTOTHENATE METABOLISM FLAVOPROTEIN)
Mixed, incl. Cell division, and PASTA domain: crgA (Putative membrane protein); pknB (EUKARYOTIC-TYPE SERINE/THREONINE KINASE); pknA (SERINE/THREONINE PROTEIN KINASE); pbpA (D-ALANYL-D-ALANINE CARBOXYPEPTIDASE); rodA (PUTATIVE FTSW/RODA/SPOVE FAMILY CELL CYCLE PROTEIN); ppp (PROTEIN PHOSPHATASE); Cgl0046 (Secreted PROTEIN); Cgl0047 (Conserved hypothetical protein); ponA (PENICILLIN-BINDING PROTEIN 1B); murA (UDP-N-ACETYLGLUCOSAMINE 1-CARBOXYVINYLTRANSFERASE); murB (UDP-N-ACETYLENOLPYRUVOYLGLUCOSAMINE REDUCTASE); murB2 (PROBABLE UDP-N-ACETYLENOLPYRUVOYLGLUCOSAMINE REDUC); mrsA (PHOSPHOGLUCOSAMINE MUTASE / PHOSPHOACETYLGLUCOSAMI); alr (ALANINE RACEMASE); Cgl0589 (ATPase or kinase); Cgl0590 (Permease); papA (PROLYL AMINOPEPTIDASE A); Cgl0592 (Homolog of metal-dependent proteases, putative molecular chaperone); Cgl0593 (ACETYLTRANSFERASE, GNAT FAMILY); gcp (PROBABLE O-SIALOGLYCOPROTEIN ENDOPEPTIDASE); nnr (Conserved hypothetical protein); Cgl0596 (Hypothetical protein); dac (D-ALANYL-D-ALANINE CARBOXYPEPTIDASE); ftsE (CELL DIVISION ATP-BINDING PROTEIN); ftsX (PUTATIVE CELL DIVISION PROTEIN); Cgl0858 (Secreted protein related to metalloendopeptidases); glmU (PUTATIVE UDP-N-ACETYLGLUCOSAMINE PYROPHOSPHORYLASE); ddlA (D-ALANINE--D-ALANINE LIGASE A); ufaA (PUTATIVE CYCLOPROPANE FATTY ACID SYNTHASE (CYCLOPROPANE-FATTY-ACYL-PHO); Cgl1770 (NUDIIX hydrolase); ftsK (CELL DIVISION PROTEIN, REQUIRED FOR CELL DIVISION AND CHROMOSOMEPARTIT); pbp (PENICILLIN-BINDING PROTEIN, PUTATIVE D-ALANYL-D-ALANINE CARBOXYPEPTIDA); Cgl2151 (Putative membrane protein); sepF (Conserved hypothetical protein); Cgl2153 (Pyridoxal-5'-phosphate dependent enzyme); ftsZ (Cell division GTPase); ftsQ (Cell division septal protein); murC (PROBABLE UDP-N-ACETYLMURAMATE--ALANINE LIGASE PROTEIN); murG (Peptidoglycan biosynthesis protein); ftsW (Bacterial cell division membrane protein); murD (UDP-N-ACETYLMURAMOYLALANINE D-GLUTAMATE LIGASE); mraY (PHOSPHO-N-ACETYLMURAMOYL-PENTAPEPTIDE- TRANSFERASE); murF (D-ALANINE:D-ALANINE-ADDING ENZYME); murE (PROBABLE UDP-N-ACETYLMURAMOYLALANYL-D-GLUTAMATE--2); ftsI (PENICILLIN-BINDING PROTEIN 2X); Cgl2165 (Putative secreted protein); mraW (S-adenosylmethionine-dependent methyltransferase involved in cell enve); mraZ (MRAZ); pknL (PUTATIVE SERINE/THREONINE PROTEIN KINASE); glmS (PROBABLE GLUCOSAMINE--FRUCTOSE-6-PHOSPHATE AMINOTRANSFERASE); murI (GLUTAMATE RACEMASE); murA2 (UDP-N-ACETYLGLUCOSAMINE 1-CARBOXYVINYLTRANSFERASE); dacB (PENICILLIN-BINDING PROTEIN, D-ALA-D-ALA CARBOXYPEPTIDASE)
Mixed, incl. Cell division, and PASTA domain: crgA (Putative membrane protein); pknB (EUKARYOTIC-TYPE SERINE/THREONINE KINASE); pknA (SERINE/THREONINE PROTEIN KINASE); pbpA (D-ALANYL-D-ALANINE CARBOXYPEPTIDASE); rodA (PUTATIVE FTSW/RODA/SPOVE FAMILY CELL CYCLE PROTEIN); ppp (PROTEIN PHOSPHATASE); Cgl0046 (Secreted PROTEIN); Cgl0047 (Conserved hypothetical protein); ponA (PENICILLIN-BINDING PROTEIN 1B); murA (UDP-N-ACETYLGLUCOSAMINE 1-CARBOXYVINYLTRANSFERASE); murB (UDP-N-ACETYLENOLPYRUVOYLGLUCOSAMINE REDUCTASE); murB2 (PROBABLE UDP-N-ACETYLENOLPYRUVOYLGLUCOSAMINE REDUC); mrsA (PHOSPHOGLUCOSAMINE MUTASE / PHOSPHOACETYLGLUCOSAMI); dac (D-ALANYL-D-ALANINE CARBOXYPEPTIDASE); ftsE (CELL DIVISION ATP-BINDING PROTEIN); ftsX (PUTATIVE CELL DIVISION PROTEIN); Cgl0858 (Secreted protein related to metalloendopeptidases); glmU (PUTATIVE UDP-N-ACETYLGLUCOSAMINE PYROPHOSPHORYLASE); ddlA (D-ALANINE--D-ALANINE LIGASE A); ufaA (PUTATIVE CYCLOPROPANE FATTY ACID SYNTHASE (CYCLOPROPANE-FATTY-ACYL-PHO); ftsK (CELL DIVISION PROTEIN, REQUIRED FOR CELL DIVISION AND CHROMOSOMEPARTIT); pbp (PENICILLIN-BINDING PROTEIN, PUTATIVE D-ALANYL-D-ALANINE CARBOXYPEPTIDA); Cgl2151 (Putative membrane protein); sepF (Conserved hypothetical protein); Cgl2153 (Pyridoxal-5'-phosphate dependent enzyme); ftsZ (Cell division GTPase); ftsQ (Cell division septal protein); murC (PROBABLE UDP-N-ACETYLMURAMATE--ALANINE LIGASE PROTEIN); murG (Peptidoglycan biosynthesis protein); ftsW (Bacterial cell division membrane protein); murD (UDP-N-ACETYLMURAMOYLALANINE D-GLUTAMATE LIGASE); mraY (PHOSPHO-N-ACETYLMURAMOYL-PENTAPEPTIDE- TRANSFERASE); murF (D-ALANINE:D-ALANINE-ADDING ENZYME); murE (PROBABLE UDP-N-ACETYLMURAMOYLALANYL-D-GLUTAMATE--2); ftsI (PENICILLIN-BINDING PROTEIN 2X); Cgl2165 (Putative secreted protein); mraW (S-adenosylmethionine-dependent methyltransferase involved in cell enve); mraZ (MRAZ); pknL (PUTATIVE SERINE/THREONINE PROTEIN KINASE); glmS (PROBABLE GLUCOSAMINE--FRUCTOSE-6-PHOSPHATE AMINOTRANSFERASE); murI (GLUTAMATE RACEMASE); murA2 (UDP-N-ACETYLGLUCOSAMINE 1-CARBOXYVINYLTRANSFERASE); dacB (PENICILLIN-BINDING PROTEIN, D-ALA-D-ALA CARBOXYPEPTIDASE)
Cell division, and Serine/threonine-protein kinase, active site: crgA (Putative membrane protein); pknB (EUKARYOTIC-TYPE SERINE/THREONINE KINASE); pknA (SERINE/THREONINE PROTEIN KINASE); pbpA (D-ALANYL-D-ALANINE CARBOXYPEPTIDASE); rodA (PUTATIVE FTSW/RODA/SPOVE FAMILY CELL CYCLE PROTEIN); ppp (PROTEIN PHOSPHATASE); Cgl0046 (Secreted PROTEIN); Cgl0047 (Conserved hypothetical protein); murA (UDP-N-ACETYLGLUCOSAMINE 1-CARBOXYVINYLTRANSFERASE); murB (UDP-N-ACETYLENOLPYRUVOYLGLUCOSAMINE REDUCTASE); murB2 (PROBABLE UDP-N-ACETYLENOLPYRUVOYLGLUCOSAMINE REDUC); mrsA (PHOSPHOGLUCOSAMINE MUTASE / PHOSPHOACETYLGLUCOSAMI); ftsE (CELL DIVISION ATP-BINDING PROTEIN); ftsX (PUTATIVE CELL DIVISION PROTEIN); glmU (PUTATIVE UDP-N-ACETYLGLUCOSAMINE PYROPHOSPHORYLASE); ddlA (D-ALANINE--D-ALANINE LIGASE A); ftsK (CELL DIVISION PROTEIN, REQUIRED FOR CELL DIVISION AND CHROMOSOMEPARTIT); Cgl2151 (Putative membrane protein); sepF (Conserved hypothetical protein); Cgl2153 (Pyridoxal-5'-phosphate dependent enzyme); ftsZ (Cell division GTPase); ftsQ (Cell division septal protein); murC (PROBABLE UDP-N-ACETYLMURAMATE--ALANINE LIGASE PROTEIN); murG (Peptidoglycan biosynthesis protein); ftsW (Bacterial cell division membrane protein); murD (UDP-N-ACETYLMURAMOYLALANINE D-GLUTAMATE LIGASE); mraY (PHOSPHO-N-ACETYLMURAMOYL-PENTAPEPTIDE- TRANSFERASE); murF (D-ALANINE:D-ALANINE-ADDING ENZYME); murE (PROBABLE UDP-N-ACETYLMURAMOYLALANYL-D-GLUTAMATE--2); ftsI (PENICILLIN-BINDING PROTEIN 2X); Cgl2165 (Putative secreted protein); mraW (S-adenosylmethionine-dependent methyltransferase involved in cell enve); mraZ (MRAZ); pknL (PUTATIVE SERINE/THREONINE PROTEIN KINASE); glmS (PROBABLE GLUCOSAMINE--FRUCTOSE-6-PHOSPHATE AMINOTRANSFERASE); murI (GLUTAMATE RACEMASE); murA2 (UDP-N-ACETYLGLUCOSAMINE 1-CARBOXYVINYLTRANSFERASE)
Cell division, and D-Glutamine and D-glutamate metabolism: murA (UDP-N-ACETYLGLUCOSAMINE 1-CARBOXYVINYLTRANSFERASE); murB (UDP-N-ACETYLENOLPYRUVOYLGLUCOSAMINE REDUCTASE); murB2 (PROBABLE UDP-N-ACETYLENOLPYRUVOYLGLUCOSAMINE REDUC); mrsA (PHOSPHOGLUCOSAMINE MUTASE / PHOSPHOACETYLGLUCOSAMI); ftsE (CELL DIVISION ATP-BINDING PROTEIN); ftsX (PUTATIVE CELL DIVISION PROTEIN); glmU (PUTATIVE UDP-N-ACETYLGLUCOSAMINE PYROPHOSPHORYLASE); ddlA (D-ALANINE--D-ALANINE LIGASE A); ftsK (CELL DIVISION PROTEIN, REQUIRED FOR CELL DIVISION AND CHROMOSOMEPARTIT); Cgl2151 (Putative membrane protein); sepF (Conserved hypothetical protein); Cgl2153 (Pyridoxal-5'-phosphate dependent enzyme); ftsZ (Cell division GTPase); ftsQ (Cell division septal protein); murC (PROBABLE UDP-N-ACETYLMURAMATE--ALANINE LIGASE PROTEIN); murG (Peptidoglycan biosynthesis protein); ftsW (Bacterial cell division membrane protein); murD (UDP-N-ACETYLMURAMOYLALANINE D-GLUTAMATE LIGASE); mraY (PHOSPHO-N-ACETYLMURAMOYL-PENTAPEPTIDE- TRANSFERASE); murF (D-ALANINE:D-ALANINE-ADDING ENZYME); murE (PROBABLE UDP-N-ACETYLMURAMOYLALANYL-D-GLUTAMATE--2); ftsI (PENICILLIN-BINDING PROTEIN 2X); Cgl2165 (Putative secreted protein); mraW (S-adenosylmethionine-dependent methyltransferase involved in cell enve); mraZ (MRAZ); glmS (PROBABLE GLUCOSAMINE--FRUCTOSE-6-PHOSPHATE AMINOTRANSFERASE); murI (GLUTAMATE RACEMASE); murA2 (UDP-N-ACETYLGLUCOSAMINE 1-CARBOXYVINYLTRANSFERASE)
Cell shape: murA (UDP-N-ACETYLGLUCOSAMINE 1-CARBOXYVINYLTRANSFERASE); murB (UDP-N-ACETYLENOLPYRUVOYLGLUCOSAMINE REDUCTASE); murB2 (PROBABLE UDP-N-ACETYLENOLPYRUVOYLGLUCOSAMINE REDUC); ddlA (D-ALANINE--D-ALANINE LIGASE A); murC (PROBABLE UDP-N-ACETYLMURAMATE--ALANINE LIGASE PROTEIN); murG (Peptidoglycan biosynthesis protein); murD (UDP-N-ACETYLMURAMOYLALANINE D-GLUTAMATE LIGASE); mraY (PHOSPHO-N-ACETYLMURAMOYL-PENTAPEPTIDE- TRANSFERASE); murF (D-ALANINE:D-ALANINE-ADDING ENZYME); murE (PROBABLE UDP-N-ACETYLMURAMOYLALANYL-D-GLUTAMATE--2); murA2 (UDP-N-ACETYLGLUCOSAMINE 1-CARBOXYVINYLTRANSFERASE)
Mur ligase, C-terminal, and Lipid modification: murB2 (PROBABLE UDP-N-ACETYLENOLPYRUVOYLGLUCOSAMINE REDUC); murC (PROBABLE UDP-N-ACETYLMURAMATE--ALANINE LIGASE PROTEIN); murG (Peptidoglycan biosynthesis protein); murD (UDP-N-ACETYLMURAMOYLALANINE D-GLUTAMATE LIGASE); murE (PROBABLE UDP-N-ACETYLMURAMOYLALANYL-D-GLUTAMATE--2); murA2 (UDP-N-ACETYLGLUCOSAMINE 1-CARBOXYVINYLTRANSFERASE)
Cytokinesis, and Cell cycle: ftsE (CELL DIVISION ATP-BINDING PROTEIN); ftsX (PUTATIVE CELL DIVISION PROTEIN); ftsK (CELL DIVISION PROTEIN, REQUIRED FOR CELL DIVISION AND CHROMOSOMEPARTIT); sepF (Conserved hypothetical protein); ftsZ (Cell division GTPase); ftsQ (Cell division septal protein); ftsW (Bacterial cell division membrane protein); ftsI (PENICILLIN-BINDING PROTEIN 2X); Cgl2165 (Putative secreted protein); mraW (S-adenosylmethionine-dependent methyltransferase involved in cell enve); mraZ (MRAZ)
Cytokinesis, and FtsK domain: ftsK (CELL DIVISION PROTEIN, REQUIRED FOR CELL DIVISION AND CHROMOSOMEPARTIT); sepF (Conserved hypothetical protein); ftsZ (Cell division GTPase); ftsQ (Cell division septal protein); ftsW (Bacterial cell division membrane protein); ftsI (PENICILLIN-BINDING PROTEIN 2X)
Protein serine kinase activity, and Cell cycle protein: pknB (EUKARYOTIC-TYPE SERINE/THREONINE KINASE); pknA (SERINE/THREONINE PROTEIN KINASE); pbpA (D-ALANYL-D-ALANINE CARBOXYPEPTIDASE); rodA (PUTATIVE FTSW/RODA/SPOVE FAMILY CELL CYCLE PROTEIN); ppp (PROTEIN PHOSPHATASE)
Serine-type exopeptidase activity, and Penicillin binding: ponA (PENICILLIN-BINDING PROTEIN 1B); dac (D-ALANYL-D-ALANINE CARBOXYPEPTIDASE); Cgl0858 (Secreted protein related to metalloendopeptidases); ufaA (PUTATIVE CYCLOPROPANE FATTY ACID SYNTHASE (CYCLOPROPANE-FATTY-ACYL-PHO); pbp (PENICILLIN-BINDING PROTEIN, PUTATIVE D-ALANYL-D-ALANINE CARBOXYPEPTIDA); dacB (PENICILLIN-BINDING PROTEIN, D-ALA-D-ALA CARBOXYPEPTIDASE)
Mixed, incl. tRNA threonylcarbamoyladenosine modification, and Racemase and epimerase activity: alr (ALANINE RACEMASE); Cgl0589 (ATPase or kinase); Cgl0590 (Permease); papA (PROLYL AMINOPEPTIDASE A); Cgl0592 (Homolog of metal-dependent proteases, putative molecular chaperone); Cgl0593 (ACETYLTRANSFERASE, GNAT FAMILY); gcp (PROBABLE O-SIALOGLYCOPROTEIN ENDOPEPTIDASE); nnr (Conserved hypothetical protein); Cgl0596 (Hypothetical protein); Cgl1770 (NUDIIX hydrolase)
Gcp-like domain, and TrkA-C domain: Cgl0590 (Permease); papA (PROLYL AMINOPEPTIDASE A); Cgl0592 (Homolog of metal-dependent proteases, putative molecular chaperone); Cgl0593 (ACETYLTRANSFERASE, GNAT FAMILY); gcp (PROBABLE O-SIALOGLYCOPROTEIN ENDOPEPTIDASE)
Ribosome: cg0494 (Extremely conserved hypothetical protein); rplK (50S RIBOSOMAL PROTEIN L11); rplA (50S RIBOSOMAL PROTEIN L1); rplJ (50S RIBOSOMAL PROTEIN L10); rplL (PROBABLE 50S RIBOSOMAL SUBUNIT PROTEIN L7/L12); rpsL (RIBOSOMAL PROTEIN S12); rpsG (30S RIBOSOMAL PROTEIN S7); fusA (ELONGATION FACTOR G); rpsJ (RIBOSOMAL PROTEIN S10); rplC (50S RIBOSOMAL PROTEIN L3); rplD (50S RIBOSOMAL PROTEIN L4); rplW (50S RIBOSOMAL PROTEIN L23); rplB (50S RIBOSOMAL PROTEIN L2); rpsS (30S RIBOSOMAL PROTEIN S19); rplV (RIBOSOMAL PROTEIN L22); rpsC (30S RIBOSOMAL PROTEIN S3); rplP (50S RIBOSOMAL PROTEIN L16); rpmC (50S RIBOSOMAL PROTEIN L29); rpsQ (30S RIBOSOMAL PROTEIN S17); rplN (50S RIBOSOMAL PROTEIN L14); rplX (50S RIBOSOMAL PROTEIN L24); rplE (50S RIBOSOMAL PROTEIN L5); rpsH (RIBOSOMAL PROTEIN S8); rplF (50S RIBOSOMAL PROTEIN L6); rplR (50S RIBOSOMAL PROTEIN L18); rpsE (30S RIBOSOMAL PROTEIN S5); rpmD (50S RIBOSOMAL PROTEIN L30); rplO (RIBOSOMAL PROTEIN L15); rpsM (RIBOSOMAL PROTEIN S13); rpsK (RIBOSOMAL PROTEIN S11); rpsD (RIBOSOMAL PROTEIN S4); rplQ (50S RIBOSOMAL PROTEIN L17); rplM (RIBOSOMAL PROTEIN L13); rpsI (30S RIBOSOMAL PROTEIN S9); rpsR (30S RIBOSOMAL PROTEIN S18); rpsN (30S RIBOSOMAL PROTEIN S14); rpmG (50S RIBOSOMAL PROTEIN L33); rpmB (50S RIBOSOMAL PROTEIN L28); rpmE (PROBABLE 50S RIBOSOMAL SUBUNIT PROTEIN L31); rpmF (Ribosomal L32p protein family); rplY (Ribosomal protein L25 (general stress protein Ctc)); rpmI (50S RIBOSOMAL PROTEIN L35); rplT (50S RIBOSOMAL PROTEIN L20); ihf (Putative integration host factor cIHF); efp (Translation elongation factor P/translation initiation factor eIF-5A); rpsO (RIBOSOMAL PROTEIN S15); rpsB (30S RIBOSOMAL PROTEIN S2); rplS (50S RIBOSOMAL PROTEIN L19); rpsP (30S RIBOSOMAL PROTEIN S16); rpsT (30S RIBOSOMAL PROTEIN S20); rpmA (50S RIBOSOMAL PROTEIN L27); rplU (RIBOSOMAL PROTEIN L21); rpmJ (Ribosomal protein L36); rplI (50S RIBOSOMAL PROTEIN L9); rpsF (RIBOSOMAL PROTEIN S6); rpmH (50S RIBOSOMAL PROTEIN L34)
Isoprenoid metabolic process, and Decaprenyl diphosphate synthase-like: ispB (PUTATIVE OCTAPRENYL-DIPHOSPHATE SYNTHASE PROTEIN); crtEb (LYCOPENE ELONGASE); crtYf (C50 CAROTENOID EPSILON CYCLASE); crtYe (C50 CAROTENOID EPSILON CYCLASE); crtI2 (PHYTOENE DEHYDROGENASE (DESATURASE)); crtB2 (PHYTOENE SYNTHETASE); Cgl0625 (Drug exporter, RND superfamily); crtE (Geranylgeranyl-pyrophosphate sythase); Cgl0627 (Transcriptional regulator, MarR family); Cgl0631 (Glycosyl transferase); Cgl0908 (TatD related DNase); rpf2 (Putative RPF2 precursor, secreted protein); ksgA (PUTATIVE DIMETHYLADENOSINE TRANSFERASE); ispE (PUTATIVE ISOPENTENYL MONOPHOSPHATE KINASE); Cgl0912 (ATPase component of ABC transporters with duplicated ATPase domains); uppS1 (PUTATIVE UNDECAPRENYL PYROPHOSPHATE SYNTHETASE); lytB (Penicillin tolerance protein); Cgl1334 (Putative membrane protein); Cgl1547 (Putative signal recognition particle GTPase); Cgl1554 (ATPase component of ABC transporters with duplicated ATPase domains); dxs (PROBABLE 1-DEOXYXYLULOSE-5-PHOSPHATE SYNTHASE PROTEIN); ispG (Involved in the nonmevalonate pathway of terpenoid biosynthesis); dxr (PROBABLE 1-DEOXY-D-XYLULOSE 5-PHOSPHATE REDUCTOISOMERASE); idsA (PUTATIVE GERANYLGERANYL PYROPHOSPHATE SYNTHASE); uppS2 (PUTATIVE UNDECAPRENYL DIPHOSPHATE SYNTHASE); idi (ISOPENTENYLDIPHOSPHATE ISOMERASE); crtI (PHYTOENE DESATURASE (C-terminal fragment)); crtI-2 (PHYTOENE DEHYDROGENASE (DESATURASE) (N-terminal fragment)); crtB (PHYTOENE SYNTHETASE); ispF (2-C-METHYL-D-ERYTHRITOL 4-PHOSPHATE CYTIDYLYLTRANSFERASE); ispD (2-C-METHYL-D-ERYTHRITOL 4-PHOSPHATE CYTIDYLYLTRANS)
Isoprenoid metabolic process, and Decaprenyl diphosphate synthase-like: ispB (PUTATIVE OCTAPRENYL-DIPHOSPHATE SYNTHASE PROTEIN); crtEb (LYCOPENE ELONGASE); crtYf (C50 CAROTENOID EPSILON CYCLASE); crtYe (C50 CAROTENOID EPSILON CYCLASE); crtI2 (PHYTOENE DEHYDROGENASE (DESATURASE)); crtB2 (PHYTOENE SYNTHETASE); Cgl0625 (Drug exporter, RND superfamily); crtE (Geranylgeranyl-pyrophosphate sythase); Cgl0627 (Transcriptional regulator, MarR family); Cgl0631 (Glycosyl transferase); uppS1 (PUTATIVE UNDECAPRENYL PYROPHOSPHATE SYNTHETASE); lytB (Penicillin tolerance protein); dxs (PROBABLE 1-DEOXYXYLULOSE-5-PHOSPHATE SYNTHASE PROTEIN); ispG (Involved in the nonmevalonate pathway of terpenoid biosynthesis); dxr (PROBABLE 1-DEOXY-D-XYLULOSE 5-PHOSPHATE REDUCTOISOMERASE); idsA (PUTATIVE GERANYLGERANYL PYROPHOSPHATE SYNTHASE); uppS2 (PUTATIVE UNDECAPRENYL DIPHOSPHATE SYNTHASE); idi (ISOPENTENYLDIPHOSPHATE ISOMERASE); crtI (PHYTOENE DESATURASE (C-terminal fragment)); crtI-2 (PHYTOENE DEHYDROGENASE (DESATURASE) (N-terminal fragment)); crtB (PHYTOENE SYNTHETASE); ispF (2-C-METHYL-D-ERYTHRITOL 4-PHOSPHATE CYTIDYLYLTRANSFERASE); ispD (2-C-METHYL-D-ERYTHRITOL 4-PHOSPHATE CYTIDYLYLTRANS)
Carotenoid metabolic process, and Polyprenyl synthetase: crtEb (LYCOPENE ELONGASE); crtYf (C50 CAROTENOID EPSILON CYCLASE); crtYe (C50 CAROTENOID EPSILON CYCLASE); crtI2 (PHYTOENE DEHYDROGENASE (DESATURASE)); crtB2 (PHYTOENE SYNTHETASE); Cgl0625 (Drug exporter, RND superfamily); crtE (Geranylgeranyl-pyrophosphate sythase); crtI (PHYTOENE DESATURASE (C-terminal fragment)); crtI-2 (PHYTOENE DEHYDROGENASE (DESATURASE) (N-terminal fragment)); crtB (PHYTOENE SYNTHETASE)
Carotenoid metabolic process: crtEb (LYCOPENE ELONGASE); crtYf (C50 CAROTENOID EPSILON CYCLASE); crtYe (C50 CAROTENOID EPSILON CYCLASE); crtI2 (PHYTOENE DEHYDROGENASE (DESATURASE)); crtB2 (PHYTOENE SYNTHETASE)
Ribosome: cg0494 (Extremely conserved hypothetical protein); rplK (50S RIBOSOMAL PROTEIN L11); rplA (50S RIBOSOMAL PROTEIN L1); rplJ (50S RIBOSOMAL PROTEIN L10); rplL (PROBABLE 50S RIBOSOMAL SUBUNIT PROTEIN L7/L12); rpsL (RIBOSOMAL PROTEIN S12); rpsG (30S RIBOSOMAL PROTEIN S7); fusA (ELONGATION FACTOR G); rpsJ (RIBOSOMAL PROTEIN S10); rplC (50S RIBOSOMAL PROTEIN L3); rplD (50S RIBOSOMAL PROTEIN L4); rplW (50S RIBOSOMAL PROTEIN L23); rplB (50S RIBOSOMAL PROTEIN L2); rpsS (30S RIBOSOMAL PROTEIN S19); rplV (RIBOSOMAL PROTEIN L22); rpsC (30S RIBOSOMAL PROTEIN S3); rplP (50S RIBOSOMAL PROTEIN L16); rpmC (50S RIBOSOMAL PROTEIN L29); rpsQ (30S RIBOSOMAL PROTEIN S17); rplN (50S RIBOSOMAL PROTEIN L14); rplX (50S RIBOSOMAL PROTEIN L24); rplE (50S RIBOSOMAL PROTEIN L5); rpsH (RIBOSOMAL PROTEIN S8); rplF (50S RIBOSOMAL PROTEIN L6); rplR (50S RIBOSOMAL PROTEIN L18); rpsE (30S RIBOSOMAL PROTEIN S5); rpmD (50S RIBOSOMAL PROTEIN L30); rplO (RIBOSOMAL PROTEIN L15); rpsM (RIBOSOMAL PROTEIN S13); rpsK (RIBOSOMAL PROTEIN S11); rpsD (RIBOSOMAL PROTEIN S4); rplQ (50S RIBOSOMAL PROTEIN L17); rplM (RIBOSOMAL PROTEIN L13); rpsI (30S RIBOSOMAL PROTEIN S9); rpsR (30S RIBOSOMAL PROTEIN S18); rpsN (30S RIBOSOMAL PROTEIN S14); rpmF (Ribosomal L32p protein family); rplY (Ribosomal protein L25 (general stress protein Ctc)); rpmI (50S RIBOSOMAL PROTEIN L35); rplT (50S RIBOSOMAL PROTEIN L20); rpsO (RIBOSOMAL PROTEIN S15); rpsB (30S RIBOSOMAL PROTEIN S2); rplS (50S RIBOSOMAL PROTEIN L19); rpsP (30S RIBOSOMAL PROTEIN S16); rpsT (30S RIBOSOMAL PROTEIN S20); rpmA (50S RIBOSOMAL PROTEIN L27); rplU (RIBOSOMAL PROTEIN L21); rplI (50S RIBOSOMAL PROTEIN L9); rpsF (RIBOSOMAL PROTEIN S6); rpmH (50S RIBOSOMAL PROTEIN L34)
Terpenoid backbone biosynthesis: ispB (PUTATIVE OCTAPRENYL-DIPHOSPHATE SYNTHASE PROTEIN); uppS1 (PUTATIVE UNDECAPRENYL PYROPHOSPHATE SYNTHETASE); lytB (Penicillin tolerance protein); dxs (PROBABLE 1-DEOXYXYLULOSE-5-PHOSPHATE SYNTHASE PROTEIN); ispG (Involved in the nonmevalonate pathway of terpenoid biosynthesis); dxr (PROBABLE 1-DEOXY-D-XYLULOSE 5-PHOSPHATE REDUCTOISOMERASE); idsA (PUTATIVE GERANYLGERANYL PYROPHOSPHATE SYNTHASE); uppS2 (PUTATIVE UNDECAPRENYL DIPHOSPHATE SYNTHASE); idi (ISOPENTENYLDIPHOSPHATE ISOMERASE); ispF (2-C-METHYL-D-ERYTHRITOL 4-PHOSPHATE CYTIDYLYLTRANSFERASE); ispD (2-C-METHYL-D-ERYTHRITOL 4-PHOSPHATE CYTIDYLYLTRANS)
Isoprene biosynthesis: lytB (Penicillin tolerance protein); dxs (PROBABLE 1-DEOXYXYLULOSE-5-PHOSPHATE SYNTHASE PROTEIN); ispG (Involved in the nonmevalonate pathway of terpenoid biosynthesis); dxr (PROBABLE 1-DEOXY-D-XYLULOSE 5-PHOSPHATE REDUCTOISOMERASE); ispF (2-C-METHYL-D-ERYTHRITOL 4-PHOSPHATE CYTIDYLYLTRANSFERASE); ispD (2-C-METHYL-D-ERYTHRITOL 4-PHOSPHATE CYTIDYLYLTRANS)
Structural molecule activity: cg0494 (Extremely conserved hypothetical protein); rpsG (30S RIBOSOMAL PROTEIN S7); rpsJ (RIBOSOMAL PROTEIN S10); rplC (50S RIBOSOMAL PROTEIN L3); rplD (50S RIBOSOMAL PROTEIN L4); rplW (50S RIBOSOMAL PROTEIN L23); rplB (50S RIBOSOMAL PROTEIN L2); rpsS (30S RIBOSOMAL PROTEIN S19); rplV (RIBOSOMAL PROTEIN L22); rpsC (30S RIBOSOMAL PROTEIN S3); rplP (50S RIBOSOMAL PROTEIN L16); rpmC (50S RIBOSOMAL PROTEIN L29); rpsQ (30S RIBOSOMAL PROTEIN S17); rplN (50S RIBOSOMAL PROTEIN L14); rplX (50S RIBOSOMAL PROTEIN L24); rplE (50S RIBOSOMAL PROTEIN L5); rpsH (RIBOSOMAL PROTEIN S8); rplF (50S RIBOSOMAL PROTEIN L6); rpsE (30S RIBOSOMAL PROTEIN S5); rpmD (50S RIBOSOMAL PROTEIN L30); rplO (RIBOSOMAL PROTEIN L15); rpsM (RIBOSOMAL PROTEIN S13); rpsK (RIBOSOMAL PROTEIN S11); rpsD (RIBOSOMAL PROTEIN S4); rplQ (50S RIBOSOMAL PROTEIN L17); rplM (RIBOSOMAL PROTEIN L13); rpsI (30S RIBOSOMAL PROTEIN S9); rpsR (30S RIBOSOMAL PROTEIN S18); rpsN (30S RIBOSOMAL PROTEIN S14); rplY (Ribosomal protein L25 (general stress protein Ctc)); rpmI (50S RIBOSOMAL PROTEIN L35); rplT (50S RIBOSOMAL PROTEIN L20); rpsO (RIBOSOMAL PROTEIN S15); rpsB (30S RIBOSOMAL PROTEIN S2); rplS (50S RIBOSOMAL PROTEIN L19); rpsP (30S RIBOSOMAL PROTEIN S16); rpsT (30S RIBOSOMAL PROTEIN S20); rpmA (50S RIBOSOMAL PROTEIN L27); rplU (RIBOSOMAL PROTEIN L21); rplI (50S RIBOSOMAL PROTEIN L9); rpsF (RIBOSOMAL PROTEIN S6); rpmH (50S RIBOSOMAL PROTEIN L34)
Prenyltransferase activity: ispB (PUTATIVE OCTAPRENYL-DIPHOSPHATE SYNTHASE PROTEIN); uppS1 (PUTATIVE UNDECAPRENYL PYROPHOSPHATE SYNTHETASE); idsA (PUTATIVE GERANYLGERANYL PYROPHOSPHATE SYNTHASE); uppS2 (PUTATIVE UNDECAPRENYL DIPHOSPHATE SYNTHASE); idi (ISOPENTENYLDIPHOSPHATE ISOMERASE)
Mixed, incl. GHMP kinases C terminal , and Transglycosylase-like domain: Cgl0908 (TatD related DNase); rpf2 (Putative RPF2 precursor, secreted protein); ksgA (PUTATIVE DIMETHYLADENOSINE TRANSFERASE); ispE (PUTATIVE ISOPENTENYL MONOPHOSPHATE KINASE); Cgl0912 (ATPase component of ABC transporters with duplicated ATPase domains)
Mixed, incl. Ion transporter-like, CBS domain, and Ribosome biogenesis: Cgl0098 (Secreted protein, Signal peptide); Cgl1446 (Putative secreted protein); Cgl1447 (Conserved hypothetical protein); Cgl1448 (Membrane protein containing CBS domain); Cgl1449 (Membrane protein containing CBS domain); Cgl1450 (Superfamily II DNA or RNA helicase); Cgl2282 (Putative membrane protein); bex (BEX PROTEIN (GTP-BINDING PROTEIN ERA HOMOLOG)); Cgl2286 (Putative membrane protein containing CBS domain); ybeY (Predicted metal-dependent hydrolase); phoH2 (Phosphate starvation-inducible protein); Cgl2293 (Putative secreted protein); Cgl2294 (Conserved hypothetical protein); Cgl2295 (Hypothetical protein predicted by Glimmer/Critica)
Structural molecule activity: cg0494 (Extremely conserved hypothetical protein); rpsG (30S RIBOSOMAL PROTEIN S7); rpsJ (RIBOSOMAL PROTEIN S10); rplC (50S RIBOSOMAL PROTEIN L3); rplD (50S RIBOSOMAL PROTEIN L4); rplW (50S RIBOSOMAL PROTEIN L23); rplB (50S RIBOSOMAL PROTEIN L2); rplV (RIBOSOMAL PROTEIN L22); rpsC (30S RIBOSOMAL PROTEIN S3); rplP (50S RIBOSOMAL PROTEIN L16); rpmC (50S RIBOSOMAL PROTEIN L29); rpsQ (30S RIBOSOMAL PROTEIN S17); rplN (50S RIBOSOMAL PROTEIN L14); rplX (50S RIBOSOMAL PROTEIN L24); rplE (50S RIBOSOMAL PROTEIN L5); rpsH (RIBOSOMAL PROTEIN S8); rplF (50S RIBOSOMAL PROTEIN L6); rpsE (30S RIBOSOMAL PROTEIN S5); rpmD (50S RIBOSOMAL PROTEIN L30); rplO (RIBOSOMAL PROTEIN L15); rpsM (RIBOSOMAL PROTEIN S13); rpsK (RIBOSOMAL PROTEIN S11); rpsD (RIBOSOMAL PROTEIN S4); rplQ (50S RIBOSOMAL PROTEIN L17); rplM (RIBOSOMAL PROTEIN L13); rpsI (30S RIBOSOMAL PROTEIN S9); rplY (Ribosomal protein L25 (general stress protein Ctc)); rpmI (50S RIBOSOMAL PROTEIN L35); rplT (50S RIBOSOMAL PROTEIN L20); rpsO (RIBOSOMAL PROTEIN S15); rplS (50S RIBOSOMAL PROTEIN L19); rpsP (30S RIBOSOMAL PROTEIN S16); rpmA (50S RIBOSOMAL PROTEIN L27); rplU (RIBOSOMAL PROTEIN L21); rpsF (RIBOSOMAL PROTEIN S6)
Ribosome biogenesis, and VIT family: Cgl2282 (Putative membrane protein); bex (BEX PROTEIN (GTP-BINDING PROTEIN ERA HOMOLOG)); Cgl2286 (Putative membrane protein containing CBS domain); ybeY (Predicted metal-dependent hydrolase); phoH2 (Phosphate starvation-inducible protein)
